# Bacterial secretion system - Borrelia turicatae
KEGG pathway btu03070
Organism: Borrelia turicatae (Prokaryotes > Bacteria > Spirochaetota > Borrelia)
The steps and any description are KEGG's general ones. This genome's genes are matched to them by orthology.
Class: Environmental Information Processing > Membrane transport

[Genes]
- BT0142: outer membrane protein TolC [K12340]
- BT0652: protein translocase subunit SecD [K03072]
- BT0653: protein translocase subunit SecF [K03074]
- BT0395: protein translocase subunit SecE [K03073]
- BT0054: protein translocase subunit SecG [K03075]
- BT0498: protein translocase subunit SecY [K03076]
- BT0651: protein translocase subunit YajC [K03210]
- BT0442: 60 kDa inner membrane protein YidC [K03217]
- BT0154: protein translocase subunit SecA [K03070; EC 7.4.2.8]
- BT0076: cell division protein FtsY [K03110]
- BT0694: signal recognition particle, subunit FFH/SRP54 [K03106; EC 3.6.5.4]
